XMP biosynthesis via salvage pathway in Mangrovicoccus algicola

Class: Purine metabolism. Proteins placed by automatic annotation (unreviewed entries).

Sub-pathway: XMP from xanthine
Step 1 of 1: xanthine phosphoribosyltransferase (EC 2.4.2.22); hypoxanthine phosphoribosyltransferase (EC 2.4.2.8). Genes: gpt (ICN82_19420, A0A8J7CXB9)
  XMP + diphosphate = xanthine + 5-phospho-alpha-D-ribose 1-diphosphate [RHEA:10800]
  GMP + diphosphate = guanine + 5-phospho-alpha-D-ribose 1-diphosphate [RHEA:25424]
  IMP + diphosphate = hypoxanthine + 5-phospho-alpha-D-ribose 1-diphosphate [RHEA:17973]
